7,8-dihydroneopterin triphosphate biosynthesis in Methylobacterium tarhaniae

Class: Cofactor biosynthesis. Proteins placed by automatic annotation (unreviewed entries).

Sub-pathway: 7,8-dihydroneopterin triphosphate from GTP
Step 1 of 1: GTP cyclohydrolase I (EC 3.5.4.16). Genes: folE (VQ03_01690, A0A0J6TG76)
  GTP + H2O = 7,8-dihydroneopterin 3'-triphosphate + formate + H(+) [RHEA:17473]
